Organism: Acuticoccus sediminis. Proteins placed by automatic annotation (unreviewed entries).

Sub-pathway: phenylpyruvate from prephenate
Step 1 of 1: prephenate dehydratase (EC 4.2.1.51). Genes: DLJ53_00910 (A0A8B2P3D4)
  prephenate + H(+) = 3-phenylpyruvate + CO2 + H2O [RHEA:21648]

Pathway: L-phenylalanine biosynthesis (amino-acid biosynthesis) in Acuticoccus sediminis.
